Organism: Marivivens niveibacter. Proteins placed by automatic annotation (unreviewed entries).

Sub-pathway: AMP from ADP
Step 1 of 1: adenylate kinase (EC 2.7.4.3). Genes: adk (BVC71_05960, A0A251WZ42)
  AMP + ATP = 2 ADP [RHEA:12973]

Sub-pathway: AMP from adenine
Step 1 of 1: adenine phosphoribosyltransferase (EC 2.4.2.7). Genes: apt (BVC71_00235, A0A251X3J2)
  AMP + diphosphate = 5-phospho-alpha-D-ribose 1-diphosphate + adenine [RHEA:16609]

Pathway: AMP biosynthesis via salvage pathway (purine metabolism) in Marivivens niveibacter.
